Heparin biosynthesis in Neopipo cinnamomea

Class: Glycan metabolism. Proteins placed by automatic annotation (unreviewed entries).

Member: heparosan-N-sulfate-glucuronate 5-epimerase (EC 5.1.3.17). Genes: Glce (NEOCIN_R01084, A0A7K4R504)
  [heparosan-N-sulfate](n) = [heparan-N-sulfate](n) [RHEA:20197]
Member: [heparan sulfate]-glucosamine N-sulfotransferase (EC 2.8.2.8). Genes: Ndst1 (NEOCIN_R13607, A0A7K4QIS4)
  alpha-D-glucosaminyl-[heparan sulfate](n) + 3'-phosphoadenylyl sulfate = N-sulfo-alpha-D-glucosaminyl-[heparan sulfate](n) + adenosine 3',5'-bisphosphate + 2 H(+) [RHEA:21980]
Other members. Genes: Ndst4 (NEOCIN_R07833, A0A7K4QT00), Ndst2 (NEOCIN_R00703, A0A7K4QYM1)
